Phospholipid metabolism in Nocardia cyriacigeorgica GUH-2

Class: Lipid metabolism. Proteins placed by automatic annotation (unreviewed entries).

Other members. Genes: pgsA (NOCYR_3736, H6R3Y5), pgsA (NOCYR_2562, H6R4R6)
